Pathway: Selenocompound metabolism - Shinella sumterensis
KEGG pathway ssum00450
Organism: Shinella sumterensis (Prokaryotes > Bacteria > Alphaproteobacteria > Shinella)
Projected from a reference pathway through KEGG orthologs, so not all of it need apply to this organism.
Class: Metabolism > Metabolism of other amino acids

Reactions:
- L-Selenocysteine => L-Alanine + Hydrogen selenide. L-Selenocysteine + Reduced acceptor <=> Hydrogen selenide + L-Alanine + Acceptor (R03599, EC 4.4.1.16). Catalysed by cysteine desulfurase / selenocysteine lyase: Q9314_00240.
- Selenate => Adenylyl selenate. ATP + Selenate <=> Diphosphate + Adenylyl selenate (R04929, EC 2.7.7.4). Catalysed by sulfate adenylyltransferase subunit 1: cysN (Q9314_06090); sulfate adenylyltransferase subunit 2: cysD (Q9314_06085).
- L-Selenocystathionine => Selenohomocysteine. L-Selenocystathionine + H2O <=> Selenohomocysteine + Ammonia + Pyruvate (R04941, EC 4.4.1.13). Catalysed by cysteine-S-conjugate beta-lyase: Q9314_01980.
- Selenohomocysteine => L-Selenomethionine. Selenohomocysteine + 5-Methyltetrahydropteroyltri-L-glutamate <=> L-Selenomethionine + Tetrahydropteroyltri-L-glutamate (R09365, EC 2.1.1.13, 2.1.1.14). Catalysed by 5-methyltetrahydrofolate--homocysteine methyltransferase: metH (Q9314_11455), Q9314_17945, bmt (Q9314_18040); 5-methyltetrahydropteroyltriglutamate--homocysteine methyltransferase: Q9314_24755.
- L-Selenomethionine => Selenomethionyl-tRNA(Met). ATP + L-Selenomethionine + tRNA(Met) <=> AMP + Diphosphate + Selenomethionyl-tRNA(Met) (R04773, EC 6.1.1.10). Catalysed by methionyl-tRNA synthetase: metG (Q9314_01050).
- Selenite => Hydrogen selenide. Hydrogen selenide + 3 NADP+ + 3 H2O <=> Selenite + 3 NADPH + 5 H+ (R03596, EC 1.8.1.9). Catalysed by thioredoxin reductase (NADPH): trxB (Q9314_16655).
- Methylselenic acid => Methaneselenol. 2 NADPH + 2 H+ + Methylselenic acid <=> 2 NADP+ + 2 H2O + Methaneselenol (R09372, EC 1.8.1.9). Catalysed by thioredoxin reductase (NADPH): trxB.
